Short day regulated expression of florigens

Organism: Coffea canephora
Source: Plant Reactome R-CCN-8934108; GO: inflorescence development (GO:0010229)

Inferred computationally, by protein orthology, from the curated rice pathway; names of forms and residue numbers follow that pathway's proteins.

Part of: Inflorescence development

Steps, following the curated links (steps without a link are placed after those that make their inputs):

Reaction 1: Formation of LC2:VIL2 complex
Inputs: GSCOC_T00041436001 + GSCOC_T00041922001
Outputs: LC2:VIL2
Location: nucleoplasm
Where:
  LC2:VIL2 = complex of GSCOC_T00041436001, GSCOC_T00041922001

Reaction 2: Expression of LF
Outputs: GSCOC_T00021905001
Location: nucleoplasm
Negative regulators: LC2:VIL2

Reaction 3: Expression of Hd1 under short day photoperiod
Outputs: GSCOC_T00039735001
Location: nucleoplasm
Negative regulators: GSCOC_T00021905001
Followed by: step 4

Reaction 4: Expression of Ghd8 under short day photoperiod
Outputs: GSCOC_T00037613001
Location: nucleoplasm
Positive regulators: GSCOC_T00039735001

Reaction 5: Homodimerization of HAF1
Inputs: 2 Homologues of HAF1
Outputs: HAF1 homodimer
Location: nucleoplasm
Where:
  Homologues of HAF1 = any of GSCOC_T00034912001, GSCOC_T00014456001
  HAF1 homodimer = complex of 2 Homologues of HAF1

Reaction 6: Binding of HAF1 to Hd1
Inputs: HAF1 homodimer + GSCOC_T00039735001
Outputs: Hd1:HAF1
Location: nucleoplasm
Enzyme or catalyst: HAF1 homodimer, ubiquitin protein ligase activity
Where:
  Hd1:HAF1 = complex of HAF1 homodimer, GSCOC_T00039735001

Reaction 7: Ubiquitin mediated degradation of Hd1
Inputs: Hd1:HAF1
Outputs: GSCOC_T00039735001 {ubiquitinylated lysine}
Location: nucleoplasm

Genes (7): GSCOC_T00014456001, GSCOC_T00021905001, GSCOC_T00034912001, GSCOC_T00037613001, GSCOC_T00039735001, GSCOC_T00041436001, GSCOC_T00041922001